L-valine biosynthesis in Vibrio ruber DSM 16370

Class: Amino-acid biosynthesis. Proteins placed by automatic annotation (unreviewed entries).

Sub-pathway: L-valine from pyruvate
Step 1 of 4: acetolactate synthase (EC 2.2.1.6). Genes: ilvH (VR7878_00149, A0A1R4L8X4), ilvI (VR7878_00148, A0A1R4L918), ilvG (VR7878_01850, A0A1R4LJ13)
  2 pyruvate + H(+) = (2S)-2-acetolactate + CO2 [RHEA:25249]
Step 2 of 4: ketol-acid reductoisomerase (NADP(+)) (EC 1.1.1.86); ketol-acid reductoisomerase [NAD(P)(+)] (EC 1.1.1.383). Genes: ilvC (VR7878_02143, A0A1R4LL11)
  (2R)-2,3-dihydroxy-3-methylbutanoate + NADP(+) = (2S)-2-acetolactate + NADPH + H(+) [RHEA:22068]
  (2R,3R)-2,3-dihydroxy-3-methylpentanoate + NADP(+) = (S)-2-ethyl-2-hydroxy-3-oxobutanoate + NADPH + H(+) [RHEA:13493]
Step 3 of 4: dihydroxy-acid dehydratase (EC 4.2.1.9). Genes: ilvD (VR7878_01847, A0A1R4LJY7)
  (2R,3R)-2,3-dihydroxy-3-methylpentanoate = (S)-3-methyl-2-oxopentanoate + H2O [RHEA:27694]
  (2R)-2,3-dihydroxy-3-methylbutanoate = 3-methyl-2-oxobutanoate + H2O [RHEA:24809]
Step 4 of 4: branched-chain-amino-acid transaminase (EC 2.6.1.42). Genes: ilvE_2 (VR7878_03157, A0A1R4LQV7)
  L-isoleucine + 2-oxoglutarate = (S)-3-methyl-2-oxopentanoate + L-glutamate [RHEA:24801]
  L-leucine + 2-oxoglutarate = 4-methyl-2-oxopentanoate + L-glutamate [RHEA:18321]
  L-valine + 2-oxoglutarate = 3-methyl-2-oxobutanoate + L-glutamate [RHEA:24813]
Step 4 of 4: branched-chain-amino-acid transaminase (EC 2.6.1.42). Genes: ilvE_1 (VR7878_01848, A0A1R4LJR7)
  L-isoleucine + 2-oxoglutarate = (S)-3-methyl-2-oxopentanoate + L-glutamate [RHEA:24801]
  L-valine + 2-oxoglutarate = 3-methyl-2-oxobutanoate + L-glutamate [RHEA:24813]
  L-leucine + 2-oxoglutarate = 4-methyl-2-oxopentanoate + L-glutamate [RHEA:18321]
